Hydrogen sulfide biosynthesis in Blautia wexlerae

Class: Sulfur metabolism. Proteins placed by automatic annotation (unreviewed entries).

Sub-pathway: sulfite from sulfate
Step 1 of 3: sulfate adenylyltransferase (EC 2.7.7.4). Genes: cysD (BWLFYP14_03370, A0A174T1U6)
  sulfate + ATP + H(+) = adenosine 5'-phosphosulfate + diphosphate [RHEA:18133]
